Organism: Arabidopsis thaliana

Receptors in cell-cell communication lists:
1. AT1G44120: listed by PlantPhoneDB; from STRING
2. AT1G77460: listed by PlantPhoneDB; from STRING

Ligand: SCPL19
Protein name: Serine carboxypeptidase-like 19